Pathway: D-Amino acid metabolism - Piscinibacter gummiphilus
KEGG pathway rgu00470
Organism: Piscinibacter gummiphilus (Prokaryotes > Bacteria > Betaproteobacteria > Piscinibacter)
Genes are placed on KEGG's reference pathway by orthology. The organism may not use every step.
Class: Metabolism > Metabolism of other amino acids

Hydroxyproline degradation, trans-4-hydroxy-L-proline => 2-oxoglutarate (module M00948, partly present):
1. Hydroxyproline <=> cis-4-Hydroxy-D-proline. Reaction R03296. No gene is listed for this step.
2. cis-4-Hydroxy-D-proline => 1-Pyrroline-4-hydroxy-2-carboxylate. Reaction R11428. No gene is listed for this step.
3. 1-Pyrroline-4-hydroxy-2-carboxylate => 2,5-Dioxopentanoate. 1-Pyrroline-4-hydroxy-2-carboxylate + H2O <=> 2,5-Dioxopentanoate + Ammonia (R02280, EC 3.5.4.22). Catalysed by 1-pyrroline-4-hydroxy-2-carboxylate deaminase: A4W93_01575.
4. 2,5-Dioxopentanoate => 2-Oxoglutarate. 2,5-Dioxopentanoate + NADP+ + H2O <=> 2-Oxoglutarate + NADPH + H+ (R00264, EC 1.2.1.26). Catalysed by 2,5-dioxopentanoate dehydrogenase: A4W93_01595.

Further reactions:
- D-Ornithine <=> 5-Amino-2-oxopentanoic acid. D-Ornithine + 2-Oxo acid <=> 5-Amino-2-oxopentanoic acid + D-Amino acid (R02459, EC 2.6.1.21). Catalysed by D-alanine transaminase: A4W93_26180.
- D-Arginine <=> 5-Guanidino-2-oxopentanoate. D-Arginine + 2-Oxo acid <=> 5-Guanidino-2-oxopentanoate + D-Amino acid (R02924, EC 2.6.1.21). Catalysed by D-alanine transaminase: A4W93_26180.
- L-Arginine <=> D-Arginine (R00567, EC 5.1.1.10). Catalysed by amino-acid racemase: A4W93_21440.
- L-Alanine <=> D-Alanine (R00401, EC 5.1.1.1). Catalysed by alanine racemase: A4W93_13320, A4W93_28225.
- D-Alanine <=> Pyruvate. D-Alanine + 2-Oxoglutarate <=> Pyruvate + D-Glutamate (R01148, EC 2.6.1.21). Catalysed by D-alanine transaminase: A4W93_26180.
- D-Alanine => D-Alanyl-D-alanine. ATP + 2 D-Alanine <=> ADP + Orthophosphate + D-Alanyl-D-alanine (R01150, EC 6.3.2.4). Catalysed by D-alanine-D-alanine ligase: A4W93_06220.
- D-Alanine <=> Pyruvate. D-Amino acid + Pyruvate <=> 2-Oxo acid + D-Alanine (R01344, EC 2.6.1.21). Catalysed by D-alanine transaminase: A4W93_26180.
- L-Glutamine <=> D-Glutamine (R00579, EC 5.1.1.10). Catalysed by amino-acid racemase: A4W93_21440.
- D-Glutamine => D-Glutamate. D-Glutamine + H2O <=> D-Glutamate + Ammonia (R01579, EC 3.5.1.38). Catalysed by glutamin-(asparagin-)ase: A4W93_04140.
- D-Glutamate => UDP-N-acetylmuramoyl-L-alanyl-D-glutamate. ATP + UDP-N-acetylmuramoyl-L-alanine + D-Glutamate <=> ADP + Orthophosphate + UDP-N-acetylmuramoyl-L-alanyl-D-glutamate (R02783, EC 6.3.2.9). Catalysed by UDP-N-acetylmuramoylalanine--D-glutamate ligase: A4W93_06200.
- L-Glutamate <=> D-Glutamate (R00260, EC 5.1.1.3). Catalysed by glutamate racemase: A4W93_12785.
- L-Serine <=> D-Serine (R00589, EC 5.1.1.10). Catalysed by amino-acid racemase: A4W93_21440.
- L-Ornithine <=> D-Ornithine (R00672, EC 5.1.1.10). Catalysed by amino-acid racemase: A4W93_21440.
- D-Phenylalanine => Phenylpyruvate. D-Phenylalanine + H2O + Quinone <=> Phenylpyruvate + Ammonia + Hydroquinone (R01374, EC 1.4.5.1). Catalysed by D-amino-acid dehydrogenase: A4W93_00275, A4W93_12965, A4W93_13360, A4W93_28470.
- D-Phenylalanine <=> Phenylpyruvate. D-Phenylalanine + 2-Oxoglutarate <=> Phenylpyruvate + D-Glutamate (R01582, EC 2.6.1.21). Catalysed by D-alanine transaminase: A4W93_26180.
- L-Cysteine <=> D-Cysteine (R00903, EC 5.1.1.10). Catalysed by amino-acid racemase: A4W93_21440.
- LL-2,6-Diaminoheptanedioate <=> meso-2,6-Diaminoheptanedioate (R02735, EC 5.1.1.7). Catalysed by diaminopimelate epimerase: A4W93_03110.
- meso-2,6-Diaminoheptanedioate => L-Lysine. meso-2,6-Diaminoheptanedioate <=> L-Lysine + CO2 (R00451, EC 4.1.1.20). Catalysed by diaminopimelate decarboxylase: A4W93_05705.
- L-Lysine <=> D-Lysine (R00460, EC 5.1.1.10). Catalysed by amino-acid racemase: A4W93_21440.
- D-Lysine => 6-Amino-2-oxohexanoate. D-Lysine + 2-Oxo acid <=> 6-Amino-2-oxohexanoate + D-Amino acid (R02851, EC 2.6.1.21). Catalysed by D-alanine transaminase: A4W93_26180.
